MapMan bin: Photosynthesis > photophosphorylation > photosystem II > PS-II complex > reaction center complex > component D1/PsbA
Species: Solanum lycopersicum
Database: MapMan bin assignment (MapMan store resource 539)
Identifier: 1.1.1.2.1.1
Parent bin: Photosynthesis > photophosphorylation > photosystem II > PS-II complex > reaction center complex

Genes assigned to this bin (5):
psbA Solyc00g500130 Solyc00g500200 Solyc00g500296 Solyc00g500329
